Glycolysis in Halobellus clavatus

Class: Carbohydrate degradation. Proteins placed by automatic annotation (unreviewed entries).

Sub-pathway: D-glyceraldehyde 3-phosphate and glycerone phosphate from D-glucose
Step 2 of 4: glucose-6-phosphate isomerase (EC 5.3.1.9). Genes: pgi (SAMN04487946_11286, A0A1H3JAT1)
  alpha-D-glucose 6-phosphate = beta-D-fructose 6-phosphate [RHEA:11816]

Sub-pathway: D-glyceraldehyde 3-phosphate from glycerone phosphate
Step 1 of 1: triose-phosphate isomerase (EC 5.3.1.1). Genes: tpiA (SAMN04487946_108174, A0A1H3I0M9)
  D-glyceraldehyde 3-phosphate = dihydroxyacetone phosphate [RHEA:18585]

Sub-pathway: pyruvate from D-glyceraldehyde 3-phosphate
Step 1 of 5: glyceraldehyde-3-phosphate dehydrogenase (phosphorylating) (EC 1.2.1.12); glyceraldehyde-3-phosphate dehydrogenase (NAD(P)(+)) (phosphorylating) (EC 1.2.1.59). Genes: gap (SAMN04487946_101386, A0A1H3D6V5)
  D-glyceraldehyde 3-phosphate + phosphate + NAD(+) = (2R)-3-phospho-glyceroyl phosphate + NADH + H(+) [RHEA:10300]
  D-glyceraldehyde 3-phosphate + phosphate + NADP(+) = (2R)-3-phospho-glyceroyl phosphate + NADPH + H(+) [RHEA:10296]
Step 2 of 5: phosphoglycerate kinase (EC 2.7.2.3). Genes: pgk (SAMN04487946_101389, A0A1H3D8B6)
  (2R)-3-phosphoglycerate + ATP = (2R)-3-phospho-glyceroyl phosphate + ADP [RHEA:14801]
Step 3 of 5: phosphoglycerate mutase (2,3-diphosphoglycerate-dependent) (EC 5.4.2.11); phosphoglycerate mutase (2,3-diphosphoglycerate-independent) (EC 5.4.2.12). Genes: gpmI (SAMN04487946_105124, A0A1H3GH80)
  (2R)-2-phosphoglycerate = (2R)-3-phosphoglycerate [RHEA:15901]
Step 4 of 5: phosphopyruvate hydratase (EC 4.2.1.11). Genes: eno (SAMN04487946_105255, A0A1H3GMK6)
  (2R)-2-phosphoglycerate = phosphoenolpyruvate + H2O [RHEA:10164]
Step 5 of 5: pyruvate kinase (EC 2.7.1.40). Genes: SAMN04487946_10147 (A0A1H3CJ86)
  pyruvate + ATP = phosphoenolpyruvate + ADP + H(+) [RHEA:18157]
